Pathway: Spliceosome - Aspergillus clavatus
KEGG pathway act03040
Organism: Aspergillus clavatus (Eukaryotes > Fungi > Ascomycetes > Eurotiomycetes)
Derived from the reference map by orthology, which does not show that the pathway is active here.
Class: Genetic Information Processing > Transcription

After transcription, eukaryotic mRNA precursors contain protein-coding exons and noncoding introns. In the following splicing, introns are excised and exons are joined by a macromolecular complex, the spliceosome. The standard spliceosome is made up of five small nuclear ribonucleoproteins (snRNPs), U1, U2, U4, U5, and U6 snRNPs, and several spliceosome-associated proteins (SAPs). Spliceosomes are not a simple stable complex, but a dynamic family of particles that assemble on the mRNA precursor and help fold it into a conformation that allows transesterification to proceed. Various spliceosome forms (e.g. A-, B- and C-complexes) have been identified.

Genes
ACLA_025470: dead box ATP-dependent rna helicase [K12811; EC 5.6.2.7]
ACLA_097850: ATP dependent RNA helicase (Sub2), putative [K12812; EC 5.6.2.7]
ACLA_079710: mRNA splicing factor RNA helicase (Cdc28), putative [K12813; EC 5.6.2.6]
ACLA_030750: mRNA splicing factor RNA helicase (Prp16), putative [K12815; EC 5.6.2.6]
ACLA_081440: mRNA splicing factor (Prp17), putative [K12816]
ACLA_018520: mRNA splicing factor (Prp18), putative [K12817]
ACLA_013700: RNA helicase-like splicing factor (HRH1), putative [K12818; EC 5.6.2.6]
ACLA_034740: mRNA splicing protein, putative [K12819]
ACLA_014690: pre-mRNA splicing factor RNA helicase (Prp43), putative [K12820; EC 5.6.2.6]
ACLA_047110: small nuclear ribonucleoprotein SmB, putative [K11086]
ACLA_089530: small nuclear ribonucleoprotein SmD1, putative [K11087]
ACLA_015740: small nuclear ribonucleoprotein SmD2, putative [K11096]
ACLA_049460: small nuclear ribonucleoprotein SmD3, putative [K11088]
ACLA_007670: small nuclear ribonucleoprotein SmE, putative [K11097]
ACLA_074440: LSM domain protein [K11098]
ACLA_058360: small nuclear ribonucleoprotein SmG, putative [K11099]
ACLA_016460: U1 small nuclear ribonucleoprotein 70 kDa [K11093]
ACLA_052350: U1 small nuclear ribonucleoprotein C, putative [K11095]
ACLA_025230: formin binding protein (FNB3), putative [K12821]
ACLA_069760: RNA helicase (Dbp), putative [K12823; EC 5.6.2.7]
ACLA_014040: small nuclear ribonucleoprotein U2, A' [K11092]
ACLA_088270: RNA binding domain protein [K11094]
ACLA_034390: pre-mRNA splicing factor, putative [K12825]
ACLA_050920: splicing factor 3a subunit 2, putative [K12826]
ACLA_002730: splicing factor 3a subunit 3, putative [K12827]
ACLA_073860: splicing factor 3B subunit 1, putative [K12828]
ACLA_000670: splicing factor 3b, subunit 2, 145kD [K12829]
ACLA_086710: nuclear mRNA splicing factor, putative [K12830]
ACLA_095350: splicing factor 3b subunit 4 [K12831]
ACLA_028900: splicing factor 3B subunit 10 (SF3b10), putative [K12832]
ACLA_068370: pre-mRNA branch site protein p14, putative [K12833]
ACLA_075860: Pre-mRNA splicing factor ini1, putative [K12834]
ACLA_061920: U2 auxiliary factor small subunit, putative [K12836]
ACLA_007010: splicing factor u2af large subunit [K12837]
ACLA_082970: hypothetical protein [K12839]
ACLA_046120: G-patch DNA repair protein (Drt111), putative [K12840]
ACLA_038350: hypothetical protein [K12842]
ACLA_074190: small nuclear ribonucleoprotein (LSM2), putative [K12621]
ACLA_015620: U6 small nuclear ribonucleoprotein (Lsm3), putative [K12622]
ACLA_070910: small nuclear ribonucleoprotein [K12623]
ACLA_005980: small nuclear ribonucleoprotein (LSM5), putative [K12624]
ACLA_088070: LSM domain protein [K12625]
ACLA_021120: small nuclear ribonucleoprotein (LSM7), putative [K12626]
ACLA_023970: small nuclear ribonucleoprotein (LSM8), putative [K12627]
ACLA_021570: U4/U6 small nuclear ribonucleoprotein, putative [K12843]
ACLA_057960: pre-mRNA splicing factor, putative [K12662]
ACLA_057210: peptidyl-prolyl cis-trans isomerase, putative [K09567; EC 5.2.1.8]
ACLA_025350: pre-mRNA splicing factor (Prp31), putative [K12844]
ACLA_068380: small nucleolar ribonucleoprotein SNU13 [K12845]
ACLA_096500: hypothetical protein [K12846]
ACLA_046830: snRNP assembly factor, putative [K12847]
ACLA_049620: DNA binding protein SART-1, putative [K11984]
ACLA_021410: C2H2 finger domain protein, putative [K12848]
ACLA_011490: RNA binding protein, putative [K12849]
ACLA_057320: U5 snRNP component (116 kDa), putative [K12852]
ACLA_058130: pre-mRNA splicing helicase, putative [K12854; EC 5.6.2.6]
ACLA_068260: mRNA splicing factor (Prp1/Zer1), putative [K12855]
ACLA_091810: pre-mRNA splicing factor (Prp8), putative [K12856]
ACLA_065250: U5 snRNP complex subunit, putative [K12857]
ACLA_048380: dead box ATP-dependent rna helicase [K12858; EC 5.6.2.7]
ACLA_040160: pre-mRNA splicing factor Dim1 [K12859]
ACLA_016490: cell cycle control protein (Cwf8), putative [K10599; EC 2.3.2.27]
ACLA_089160: cell division control protein (Cdc5), putative [K12860]
ACLA_028120: hypothetical protein [K12861]
ACLA_024810: mRNA splicing protein (Prp5), putative [K12862]
ACLA_080710: Cwf15/Cwc15 cell cycle control family protein [K12863]
ACLA_065640: DUF1716 domain protein [K12864]
ACLA_027170: molecular chaperone Hsp70 [K03283]
ACLA_057260: Hsp70 chaperone (HscA), putative [K03283]
ACLA_002100: transcriptional regulator Cwf13/SkiP, putative [K06063]
ACLA_014940: DNA repair and transcription protein (Xab2), putative [K12867]
ACLA_049040: SYF2 splicing factor domain protein [K12868]
ACLA_025340: cell cycle control protein (Cwf4), putative [K12869]
ACLA_011830: pre-mRNA splicing factor, putative [K12870]
ACLA_098330: peptidyl prolyl cis-trans isomerase (CypC), putative [K12733; EC 5.2.1.8]
ACLA_026120: hypothetical protein [K12871]
ACLA_054770: pre-RNA splicing factor Slt11, putative [K12872]
ACLA_054030: DEAD helicases superfamily protein (Aquarius), putative [K12874]
ACLA_002740: eukaryotic translation initiation factor eIF-4A subunit, putative [K13025; EC 5.6.2.7]
ACLA_091280: RNA binding protein (Rbm8A), putative [K12876]
ACLA_024550: Mago nashi domain protein [K12877]
ACLA_054040: nuclear matrix protein [K12878]
ACLA_010440: nucleoside-diphosphate-sugar epimerase, putative [K12879]
ACLA_051190: WD repeat-containing protein [K12880]
ACLA_012210: RNA binding protein, putative [K12881]
ACLA_016900: RNA binding domain protein [K12881]
ACLA_095410: cap binding protein [K12882]
ACLA_080400: small subunit of nuclear cap-binding protein complex [K12883]
